Pathway: Sulfur metabolism - Hylemonella gracilis
KEGG pathway hgr00920
Organism: Hylemonella gracilis (Prokaryotes > Bacteria > Betaproteobacteria > Hylemonella)
Projected from a reference pathway through KEGG orthologs, so not all of it need apply to this organism.
Class: Metabolism > Energy metabolism

Assimilatory sulfate reduction, sulfate => H2S (module M00176, partly present)
Step 1: Sulfate <=> Adenylyl sulfate. ATP + Sulfate <=> Diphosphate + Adenylyl sulfate (R00529, EC 2.7.7.4). Catalysed by sulfate adenylyltransferase subunit 1: DW355_13795; sulfate adenylyltransferase subunit 2: DW355_13790.
Step 2: Adenylyl sulfate => 3'-Phosphoadenylyl sulfate. Reaction R00509. No gene is listed for this step.
Step 3: 3'-Phosphoadenylyl sulfate => Sulfite. Thioredoxin + 3'-Phosphoadenylyl sulfate <=> Thioredoxin disulfide + Sulfite + Adenosine 3',5'-bisphosphate (R02021, EC 1.8.4.8). Catalysed by phosphoadenosine phosphosulfate reductase: DW355_13785.
Step 4: Sulfite <=> Hydrogen sulfide. Hydrogen sulfide + 3 NADP+ + 3 H2O <=> Sulfite + 3 NADPH + 3 H+ (R00858, EC 1.8.1.2). Catalysed by sulfite reductase (NADPH) flavoprotein alpha-component: DW355_06950; sulfite reductase (NADPH) hemoprotein beta-component: DW355_13775.

Dimethylsulfoniopropionate (DMSP) degradation, demethylation pathway, DMSP => methanethiol (module M00990, partly present)
Step 1: S,S-Dimethyl-beta-propiothetin => 3-(Methylthio)propanoate. Reaction R10333. No gene is listed for this step.
Step 2: 3-(Methylthio)propanoate => 3-(Methylthio)propanoyl-CoA. Reaction R10820. No gene is listed for this step.
Step 3: 3-(Methylthio)propanoyl-CoA => 3-(Methylthio)acryloyl-CoA. 3-(Methylthio)propanoyl-CoA + Acceptor <=> 3-(Methylthio)acryloyl-CoA + Reduced acceptor (R11130, EC 1.3.99.41). Catalysed by 3-(methylsulfanyl)propanoyl-CoA dehydrogenase: DW355_06165.
Step 4: 3-(Methylthio)acryloyl-CoA => Methanethiol + Acetaldehyde. 3-(Methylthio)acryloyl-CoA + 2 H2O <=> Acetaldehyde + Methanethiol + CoA + CO2 (R10936, EC 4.2.1.155). Catalysed by (methylthio)acryloyl-CoA hydratase: DW355_09600.

Further reactions
  L-Serine => O-Acetyl-L-serine. L-Serine + Acetyl-CoA <=> O-Acetyl-L-serine + CoA (R00586, EC 2.3.1.30). Catalysed by serine O-acetyltransferase: cysE (DW355_16115).
  Thiosulfate => Sulfate. Thiosulfate + 5 H2O + 8 Ferricytochrome c <=> 2 Sulfate + 8 Ferrocytochrome c + 10 H+ (R10151). Catalysed by L-cysteine S-thiosulfotransferase: soxA (DW355_01335); L-cysteine S-thiosulfotransferase: soxX (DW355_01330); S-sulfosulfanyl-L-cysteine sulfohydrolase: soxB (DW355_01325); sulfane dehydrogenase subunit SoxC: soxC (DW355_01355); sulfur-oxidizing protein SoxY: soxY (DW355_01345), DW355_13605; sulfur-oxidizing protein SoxZ: soxZ (DW355_01340), soxZ (DW355_13610); S-disulfanyl-L-cysteine oxidoreductase SoxD: DW355_01350.
  Hydrogen sulfide => Sulfur. Hydrogen sulfide + 2 Ferricytochrome c <=> Sulfur + 2 Ferrocytochrome c + 2 H+ (R09499, EC 1.8.2.3). Catalysed by sulfide dehydrogenase [flavocytochrome c] flavoprotein chain: DW355_13700; cytochrome subunit of sulfide dehydrogenase: DW355_05565.
  O-Succinyl-L-homoserine + Hydrogen sulfide => Succinate + L-Homocysteine. O-Succinyl-L-homoserine + Hydrogen sulfide <=> L-Homocysteine + Succinate (R01288, EC 2.5.1.-). Catalysed by O-succinylhomoserine sulfhydrylase: DW355_16765.
  Thiosulfate => Sulfite. Thiosulfate + Cyanide ion <=> Sulfite + Thiocyanate (R01931, EC 2.8.1.1). Catalysed by thiosulfate/3-mercaptopyruvate sulfurtransferase: DW355_16705.
  L-Homoserine => O-Succinyl-L-homoserine. Succinyl-CoA + L-Homoserine <=> CoA + O-Succinyl-L-homoserine (R01777, EC 2.3.1.46). Catalysed by homoserine O-acetyltransferase/O-succinyltransferase: DW355_03615.
  Alkanesulfonate => Sulfite. Alkanesulfonate + Reduced FMN + Oxygen <=> Aldehyde + FMN + Sulfite + H2O (R07210, EC 1.14.14.5). Catalysed by alkanesulfonate monooxygenase: ssuD (DW355_13730).
  Methanesulfonic acid => Sulfite. Methanesulfonic acid + Reduced FMN + Oxygen <=> FMN + Sulfite + H2O + Formaldehyde (R10206, EC 1.14.14.34, 1.14.14.5). Catalysed by alkanesulfonate monooxygenase: ssuD.

Other genes on the map
  DW355_12135: sulfate ABC transporter substrate-binding protein [K02048]
  DW355_13750: sulfate ABC transporter substrate-binding protein [K23163]
  cysT (DW355_12140): sulfate ABC transporter permease subunit CysT [K02046]
  cysW (DW355_12145): sulfate ABC transporter permease subunit CysW [K02047]
  DW355_12150: sulfate ABC transporter ATP-binding protein [K02045; EC 7.3.2.3]
  DW355_13720: aliphatic sulfonate ABC transporter substrate-binding protein [K15553]
  DW355_13740: sulfonate ABC transporter substrate-binding protein [K15553]
  DW355_16930: sulfonate ABC transporter substrate-binding protein [K15553]
  DW355_13725: aliphatic sulfonate ABC transporter permease SsuC [K15554]
  DW355_16920: ABC transporter permease [K15554]
  DW355_13715: ATP-binding cassette domain-containing protein [K15555; EC 7.6.2.14]

Modules complete in this genome
  Sulfur oxidation, SOX system, thiosulfate => sulfate (M00595)
  Sulfide oxidation, sulfide => sulfur (M00985)
